Pyridoxal phosphate biosynthesis in Gluconacetobacter diazotrophicus PA1 5 ATCC 49037

Genome GCF_000021325.1 (Alphaproteobacteria); 5 of 8 orthologous groups present.

- PdxB, 4-phosphoerythronate dehydrogenase (COG1052; EC 1.1.1.290): GDIA_RS09620 (WP_012224314.1, 308 aa), GDIA_RS14750 (WP_012228012.1, 324 aa)
- dxs, Deoxyxylulose-5-phosphate synthase (COG1154; EC 2.2.1.7): GDIA_RS00445 (WP_012225422.1, 667 aa), GDIA_RS06420 (WP_012553693.1, 704 aa)
- pdxA, 4-hydroxy-L-threonine phosphate dehydrogenase PdxA (COG1995; EC 1.1.1.262): GDIA_RS08720 (WP_244455127.1, 208 aa), GDIA_RS10280 (WP_012554101.1, 330 aa), GDIA_RS11530 (WP_012222456.1, 334 aa)
- pdxJ, Pyridoxine 5'-phosphate synthase PdxJ (COG0854; EC 2.6.99.2): GDIA_RS10285 (WP_012224580.1, 242 aa)
- pdxH, Pyridoxine/pyridoxamine 5'-phosphate oxidase (COG0259; EC 1.4.3.5): GDIA_RS15685 (WP_012554771.1, 218 aa)
Not found in this genome: pdxK (COG2240), SNZ1 (COG0214), SNZ2 (COG0311)
